Valine, leucine and isoleucine degradation - Sphingomonas koreensis
KEGG pathway skr00280
Organism: Sphingomonas koreensis (Prokaryotes > Bacteria > Alphaproteobacteria > Sphingomonas)
Derived from the reference map by orthology, which does not show that the pathway is active here.
Class: Metabolism > Amino acid metabolism

## Propanoyl-CoA metabolism, propanoyl-CoA => succinyl-CoA (module M00741, complete in this genome)
(1) Propanoyl-CoA => (S)-Methylmalonyl-CoA. ATP + Propanoyl-CoA + HCO3- <=> ADP + Orthophosphate + (S)-Methylmalonyl-CoA (R01859, EC 6.4.1.3). Catalysed by propionyl-CoA carboxylase alpha subunit: BRX40_16450; propionyl-CoA carboxylase beta subunit: BRX40_16500.
(2) (S)-Methylmalonyl-CoA <=> (R)-Methylmalonyl-CoA. (R)-Methylmalonyl-CoA <=> (S)-Methylmalonyl-CoA (R02765, EC 5.1.99.1). Catalysed by methylmalonyl-CoA/ethylmalonyl-CoA epimerase: BRX40_16485.
(3) (R)-Methylmalonyl-CoA <=> Succinyl-CoA (R00833, EC 5.4.99.2). Catalysed by methylmalonyl-CoA mutase: BRX40_16470.

## Leucine degradation, leucine => acetoacetate + acetyl-CoA (module M00036, partly present)
(1) L-Leucine <=> 4-Methyl-2-oxopentanoate. L-Leucine + 2-Oxoglutarate <=> 4-Methyl-2-oxopentanoate + L-Glutamate (R01090, EC 2.6.1.42). Catalysed by branched-chain amino acid aminotransferase: BRX40_17580.
(2) 4-Methyl-2-oxopentanoate + Enzyme N6-(lipoyl)lysine => [Dihydrolipoyllysine-residue (2-methylpropanoyl)transferase] S-(3-methylbutanoyl)dihydrolipoyllysine. 4-Methyl-2-oxopentanoate + Thiamin diphosphate <=> 3-Methyl-1-hydroxybutyl-ThPP + CO2 (R07601, EC 1.2.4.4). Catalysed by 2-oxoisovalerate dehydrogenase E1 component subunit alpha: BRX40_04040; 2-oxoisovalerate dehydrogenase E1 component subunit beta: BRX40_04035. Then: 3-Methyl-1-hydroxybutyl-ThPP + Enzyme N6-(lipoyl)lysine <=> [Dihydrolipoyllysine-residue (2-methylpropanoyl)transferase] S-(3-methylbutanoyl)dihydrolipoyllysine + Thiamin diphosphate (R07602, EC 1.2.4.4). Catalysed by 2-oxoisovalerate dehydrogenase E1 component subunit alpha: BRX40_04040; 2-oxoisovalerate dehydrogenase E1 component subunit beta: BRX40_04035.
(3) [Dihydrolipoyllysine-residue (2-methylpropanoyl)transferase] S-(3-methylbutanoyl)dihydrolipoyllysine => 3-Methylbutanoyl-CoA + Enzyme N6-(dihydrolipoyl)lysine. 3-Methylbutanoyl-CoA + Enzyme N6-(dihydrolipoyl)lysine <=> CoA + [Dihydrolipoyllysine-residue (2-methylpropanoyl)transferase] S-(3-methylbutanoyl)dihydrolipoyllysine (R04097, EC 2.3.1.168). Catalysed by 2-oxoisovalerate dehydrogenase E2 component (dihydrolipoyl transacylase): BRX40_04030.
(4) Enzyme N6-(dihydrolipoyl)lysine => Enzyme N6-(lipoyl)lysine. Enzyme N6-(dihydrolipoyl)lysine + NAD+ <=> Enzyme N6-(lipoyl)lysine + NADH + H+ (R07618, EC 1.8.1.4). Catalysed by dihydrolipoyl dehydrogenase: BRX40_08450, BRX40_18060.
(5) From the product of step 3: 3-Methylbutanoyl-CoA => 3-Methylcrotonyl-CoA. 3-Methylbutanoyl-CoA + FAD <=> 3-Methylcrotonyl-CoA + FADH2 (R04095, EC 1.3.8.4, 1.3.8.7). Catalysed by acyl-CoA dehydrogenase: BRX40_00370, BRX40_00600, BRX40_10590; isovaleryl-CoA dehydrogenase: BRX40_16150.
(6) 3-Methylcrotonyl-CoA => 3-Methylglutaconyl-CoA. ATP + 3-Methylcrotonyl-CoA + HCO3- <=> ADP + Orthophosphate + 3-Methylglutaconyl-CoA (R04138, EC 6.4.1.4). Catalysed by 3-methylcrotonyl-CoA carboxylase alpha subunit: BRX40_16120; 3-methylcrotonyl-CoA carboxylase beta subunit: BRX40_16135.
(7) 3-Methylglutaconyl-CoA <=> (S)-3-Hydroxy-3-methylglutaryl-CoA. Reaction R02085. No gene is listed for this step.
(8) (S)-3-Hydroxy-3-methylglutaryl-CoA => Acetoacetate. Reaction R01360. No gene is listed for this step.

## Further reactions
* L-Leucine <=> 4-Methyl-2-oxopentanoate. L-Leucine + H2O + NAD+ <=> 4-Methyl-2-oxopentanoate + Ammonia + NADH + H+ (R01088, EC 1.4.1.9). Catalysed by leucine dehydrogenase: BRX40_13970.
* 3-Methyl-2-oxobutanoic acid + Thiamin diphosphate => 2-Methyl-1-hydroxypropyl-ThPP. 3-Methyl-2-oxobutanoic acid + Thiamin diphosphate <=> 2-Methyl-1-hydroxypropyl-ThPP + CO2 (R07599, EC 1.2.4.4). Catalysed by 2-oxoisovalerate dehydrogenase E1 component subunit alpha: BRX40_04040; 2-oxoisovalerate dehydrogenase E1 component subunit beta: BRX40_04035.
* 2-Methyl-1-hydroxypropyl-ThPP + Enzyme N6-(lipoyl)lysine <=> [Dihydrolipoyllysine-residue (2-methylpropanoyl)transferase] S-(2-methylpropanoyl)dihydrolipoyllysine + Thiamin diphosphate (R07600, EC 1.2.4.4). Catalysed by 2-oxoisovalerate dehydrogenase E1 component subunit alpha: BRX40_04040; 2-oxoisovalerate dehydrogenase E1 component subunit beta: BRX40_04035.
* (S)-3-Methyl-2-oxopentanoic acid + Thiamin diphosphate => 2-Methyl-1-hydroxybutyl-ThPP. (S)-3-Methyl-2-oxopentanoic acid + Thiamin diphosphate <=> 2-Methyl-1-hydroxybutyl-ThPP + CO2 (R07603, EC 1.2.4.4). Catalysed by 2-oxoisovalerate dehydrogenase E1 component subunit alpha: BRX40_04040; 2-oxoisovalerate dehydrogenase E1 component subunit beta: BRX40_04035.
* Enzyme N6-(lipoyl)lysine + 2-Methyl-1-hydroxybutyl-ThPP => [Dihydrolipoyllysine-residue (2-methylpropanoyl)transferase] S-(2-methylbutanoyl)dihydrolipoyllysine + Thiamin diphosphate. 2-Methyl-1-hydroxybutyl-ThPP + Enzyme N6-(lipoyl)lysine <=> [Dihydrolipoyllysine-residue (2-methylpropanoyl)transferase] S-(2-methylbutanoyl)dihydrolipoyllysine + Thiamin diphosphate (R07604, EC 1.2.4.4). Catalysed by 2-oxoisovalerate dehydrogenase E1 component subunit alpha: BRX40_04040; 2-oxoisovalerate dehydrogenase E1 component subunit beta: BRX40_04035.
* [Dihydrolipoyllysine-residue (2-methylpropanoyl)transferase] S-(2-methylbutanoyl)dihydrolipoyllysine => (S)-2-Methylbutanoyl-CoA + Enzyme N6-(dihydrolipoyl)lysine. (S)-2-Methylbutanoyl-CoA + Enzyme N6-(dihydrolipoyl)lysine <=> CoA + [Dihydrolipoyllysine-residue (2-methylpropanoyl)transferase] S-(2-methylbutanoyl)dihydrolipoyllysine (R03174, EC 2.3.1.168). Catalysed by 2-oxoisovalerate dehydrogenase E2 component (dihydrolipoyl transacylase): BRX40_04030.
* (S)-2-Methylbutanoyl-CoA => 2-Methylbut-2-enoyl-CoA. (S)-2-Methylbutanoyl-CoA + Acceptor <=> 2-Methylbut-2-enoyl-CoA + Reduced acceptor (R03172, EC 1.3.8.7). Catalysed by acyl-CoA dehydrogenase: BRX40_00370, BRX40_00600, BRX40_10590.
* 2-Methylbut-2-enoyl-CoA => (2S,3S)-3-Hydroxy-2-methylbutanoyl-CoA. (2S,3S)-3-Hydroxy-2-methylbutanoyl-CoA <=> 2-Methylbut-2-enoyl-CoA + H2O (R04204, EC 4.2.1.17). Catalysed by enoyl-CoA hydratase: BRX40_18210.
* 2-Methylacetoacetyl-CoA => Propanoyl-CoA + Acetyl-CoA. Propanoyl-CoA + Acetyl-CoA <=> CoA + 2-Methylacetoacetyl-CoA (R00927, EC 2.3.1.16). Catalysed by acetyl-CoA acyltransferase: BRX40_03490, BRX40_20065.
* Acetyl-CoA <=> Acetoacetyl-CoA. 2 Acetyl-CoA <=> CoA + Acetoacetyl-CoA (R00238, EC 2.3.1.16, 2.3.1.9). Catalysed by acetyl-CoA C-acetyltransferase: BRX40_03490, BRX40_20065, BRX40_00155, BRX40_00210, BRX40_07695, BRX40_09885.
* [Dihydrolipoyllysine-residue (2-methylpropanoyl)transferase] S-(2-methylpropanoyl)dihydrolipoyllysine => 2-Methylpropanoyl-CoA + Enzyme N6-(dihydrolipoyl)lysine. 2-Methylpropanoyl-CoA + Enzyme N6-(dihydrolipoyl)lysine <=> CoA + [Dihydrolipoyllysine-residue (2-methylpropanoyl)transferase] S-(2-methylpropanoyl)dihydrolipoyllysine (R02662, EC 2.3.1.168). Catalysed by 2-oxoisovalerate dehydrogenase E2 component (dihydrolipoyl transacylase): BRX40_04030.
* 2-Methylpropanoyl-CoA => 2-Methylprop-2-enoyl-CoA. 2-Methylpropanoyl-CoA + Acceptor <=> 2-Methylprop-2-enoyl-CoA + Reduced acceptor (R02661, EC 1.3.8.7). Catalysed by acyl-CoA dehydrogenase: BRX40_00370, BRX40_00600, BRX40_10590.
* 2-Methylprop-2-enoyl-CoA => (S)-3-Hydroxyisobutyryl-CoA. 2-Methylprop-2-enoyl-CoA + H2O <=> (S)-3-Hydroxyisobutyryl-CoA (R04224, EC 4.2.1.17). Catalysed by enoyl-CoA hydratase: BRX40_18210.
* (S)-Methylmalonate semialdehyde => Methylmalonate. (S)-Methylmalonate semialdehyde + NAD+ + H2O <=> Methylmalonate + NADH + H+ (R03869, EC 1.2.1.3). Catalysed by aldehyde dehydrogenase (NAD+): BRX40_00095, BRX40_19620.
* 3-Methylcrotonyl-CoA <=> 3-Hydroxyisovaleryl-CoA. 3-Hydroxyisovaleryl-CoA <=> 3-Methylcrotonyl-CoA + H2O (R04137, EC 4.2.1.17). Catalysed by enoyl-CoA hydratase: BRX40_18210.
* Acetoacetate <=> Acetoacetyl-CoA. Succinyl-CoA + Acetoacetate <=> Succinate + Acetoacetyl-CoA (R00410, EC 2.8.3.5). Catalysed by 3-oxoacid CoA-transferase subunit A: BRX40_14725; 3-oxoacid CoA-transferase subunit B: BRX40_14715.
* L-Valine <=> 3-Methyl-2-oxobutanoic acid. L-Valine + 2-Oxoglutarate <=> 3-Methyl-2-oxobutanoic acid + L-Glutamate (R01214, EC 2.6.1.42). Catalysed by branched-chain amino acid aminotransferase: BRX40_17580.
* L-Valine <=> 3-Methyl-2-oxobutanoic acid. L-Valine + H2O + NAD+ <=> 3-Methyl-2-oxobutanoic acid + Ammonia + NADH + H+ (R01434, EC 1.4.1.9). Catalysed by leucine dehydrogenase: BRX40_13970.
* 2-Methyl-3-oxopropanoate => Propanoyl-CoA. 2-Methyl-3-oxopropanoate + CoA + NAD+ <=> Propanoyl-CoA + CO2 + NADH + H+ (R00922, EC 1.2.1.27). Catalysed by malonate-semialdehyde dehydrogenase (acetylating) / methylmalonate-semialdehyde dehydrogenase: BRX40_18250.
* L-Isoleucine <=> (S)-3-Methyl-2-oxopentanoic acid. L-Isoleucine + 2-Oxoglutarate <=> (S)-3-Methyl-2-oxopentanoic acid + L-Glutamate (R02199, EC 2.6.1.42). Catalysed by branched-chain amino acid aminotransferase: BRX40_17580.

## Modules complete in this genome
* Propanoyl-CoA metabolism, propanoyl-CoA => succinyl-CoA (M00741)
